Organism: Durio zibethinus
Source: MapMan bin assignment (PLAZA 5.0)

Genes assigned to this bin (1):
- Duzib168G0028

MapMan bin: Cell cycle organisation > mitosis and meiosis > meiotic recombination > meiotic double strand break initiation > accessory protein (DFO)
Identifier: 13.3.5.2.5
Parent bin: Cell cycle organisation > mitosis and meiosis > meiotic recombination > meiotic double strand break initiation
